Organism: Folsomia candida. Proteins placed by automatic annotation (unreviewed entries).

Member: purine-nucleoside phosphorylase (EC 2.4.2.1). Genes: Fcan01_14032 (A0A226E0N7)
  guanosine + phosphate = alpha-D-ribose 1-phosphate + guanine [RHEA:13233]
  inosine + phosphate = alpha-D-ribose 1-phosphate + hypoxanthine [RHEA:27646]
  2'-deoxyinosine + phosphate = 2-deoxy-alpha-D-ribose 1-phosphate + hypoxanthine [RHEA:27750]
  2'-deoxyguanosine + phosphate = 2-deoxy-alpha-D-ribose 1-phosphate + guanine [RHEA:27738]
Member: purine-nucleoside phosphorylase (EC 2.4.2.1). Genes: Fcan01_03125 (A0A226EWD7)
  inosine + phosphate = alpha-D-ribose 1-phosphate + hypoxanthine [RHEA:27646]
  guanosine + phosphate = alpha-D-ribose 1-phosphate + guanine [RHEA:13233]
  2'-deoxyguanosine + phosphate = 2-deoxy-alpha-D-ribose 1-phosphate + guanine [RHEA:27738]
  2'-deoxyinosine + phosphate = 2-deoxy-alpha-D-ribose 1-phosphate + hypoxanthine [RHEA:27750]

Pathway: purine nucleoside salvage (purine metabolism) in Folsomia candida.
